One subsystem of AGORA2 Bacteroides finegoldii ERR1022298, a genome-scale metabolic model of Bacteroides finegoldii ERR1022298, version 2.01: 17 reactions and 20 genes.

reaction | equation | compartment | EC | gene rule | PMID
D-Fructose 1-Phosphate D-Glyceraldehyde-3-Phosphate-Lyase | D-Fructose 1-phosphate ⇌ Dihydroxyacetone phosphate + D-Glyceraldehyde | cytosol | 4.1.2.13 | ERR1022298.contigs.RAST.CDS.1402 | -
L-fuculose 1-phosphate aldolase | L-Fuculose 1-phosphate ⇌ Dihydroxyacetone phosphate + (S)-lactaldehyde | cytosol | 4.1.2.17 | ERR1022298.contigs.RAST.CDS.3328 | -
Rhamnulose-1-phosphate aldolase | L-Rhamnulose 1-phosphate ⇌ Dihydroxyacetone phosphate + (S)-lactaldehyde | cytosol | 4.1.2.19 | ERR1022298.contigs.RAST.CDS.303 | -
L-fucose isomerase | L-fucose ⇌ L-fuculose | cytosol | 5.3.1.25 | ERR1022298.contigs.RAST.CDS.3329 | -
L-fuculokinase | ATP + L-fuculose → ADP + L-Fuculose 1-phosphate + proton | cytosol | 2.7.1.51 | ERR1022298.contigs.RAST.CDS.3327 | -
Hexokinase (D-Mannose:ATP) | ATP + D-Mannose → ADP + proton + D-Mannose 6-phosphate | cytosol | 2.7.1.1, 2.7.1.7 | - | -
Mannose-6-Phosphate Isomerase | D-Mannose 6-phosphate ⇌ D-Fructose 6-phosphate | cytosol | 5.3.1.8 | ERR1022298.contigs.RAST.CDS.3245 or ERR1022298.contigs.RAST.CDS.1604 | -
Phosphomannomutase | D-Mannose 1-phosphate ⇌ D-Mannose 6-phosphate | cytosol | 5.4.2.8 | ERR1022298.contigs.RAST.CDS.2773 | -
Mannose-1-Phosphate Guanylyltransferase (GDP) | GDP + proton + D-Mannose 1-phosphate → GDP-alpha-D-mannose(2-) + hydrogenphosphate | cytosol | 2.7.7.22 | ERR1022298.contigs.RAST.CDS.3407 | -
GDP-D-Mannose Dehydratase | GDP-alpha-D-mannose(2-) → GDP-4-dehydro-6-deoxy-alpha-D-mannose(2-) + Water | cytosol | 4.2.1.47 | ERR1022298.contigs.RAST.CDS.70 | -
GDP-L-Fucose Synthase | GDP-4-dehydro-6-deoxy-alpha-D-mannose(2-) + proton + Nicotinamide adenine dinucleotide phosphate - reduced → GDP-L-fucose(2-) + Nicotinamide adenine dinucleotide phosphate | cytosol | 1.1.1.271 | ERR1022298.contigs.RAST.CDS.71 | -
Alpha-galactosidase (EC 3.2.1.22) | Water + mannotriose (beta-1,4) ⇌ D-Galactose + Melibiose | cytosol | 3.2.1.22 | ERR1022298.contigs.RAST.CDS.1871 or ERR1022298.contigs.RAST.CDS.594 or ERR1022298.contigs.RAST.CDS.2607 | -
L-rhamnose isomerase | L-Rhamnose ⇌ L-Rhamnulose | cytosol | 5.3.1.14 | ERR1022298.contigs.RAST.CDS.305 | -
rhamnulokinase | ATP + L-Rhamnulose → ADP + proton + L-Rhamnulose 1-phosphate | cytosol | 2.7.1.5 | ERR1022298.contigs.RAST.CDS.306 | -
D-Sorbitol Dehydrogenase (D-Fructose Producing) | Nicotinamide adenine dinucleotide + D-glucitol → D-Fructose + proton + Nicotinamide adenine dinucleotide - reduced | cytosol | 1.1.1.14, 1.1.1.15 | ERR1022298.contigs.RAST.CDS.2245 | -
Hexokinase (D-Fructose:ATP) | ATP + D-Fructose → ADP + D-Fructose 6-phosphate + proton | cytosol | 2.7.1.1, 2.7.1.4 | ERR1022298.contigs.RAST.CDS.2530 or ERR1022298.contigs.RAST.CDS.1437 | -
xylose isomerase | D-glucose ⇌ D-Fructose | cytosol | 5.3.1.5 | ERR1022298.contigs.RAST.CDS.1928 | -

Genes: ERR1022298.contigs.RAST.CDS.1402, ERR1022298.contigs.RAST.CDS.3329, ERR1022298.contigs.RAST.CDS.3327, ERR1022298.contigs.RAST.CDS.3328, ERR1022298.contigs.RAST.CDS.71, ERR1022298.contigs.RAST.CDS.70, ERR1022298.contigs.RAST.CDS.2530, ERR1022298.contigs.RAST.CDS.1437, ERR1022298.contigs.RAST.CDS.3407, ERR1022298.contigs.RAST.CDS.3245, ERR1022298.contigs.RAST.CDS.1604, ERR1022298.contigs.RAST.CDS.1871, ERR1022298.contigs.RAST.CDS.594, ERR1022298.contigs.RAST.CDS.2607, ERR1022298.contigs.RAST.CDS.2773, ERR1022298.contigs.RAST.CDS.305, ERR1022298.contigs.RAST.CDS.306, ERR1022298.contigs.RAST.CDS.303, ERR1022298.contigs.RAST.CDS.2245, ERR1022298.contigs.RAST.CDS.1928

Subsystem: Fructose and mannose metabolism